# Protein homeostasis > ubiquitin-proteasome system > 26S proteasome > 20S core particle > beta-type components > component beta type-3

Organism: Zea mays
Source: MapMan bin assignment (PLAZA 5.0)

Genes assigned to this bin (3):
- LOC100274112 (uncharacterized LOC100274112)
- LOC100382784 (uncharacterized LOC100382784)
- Zm00001eb234190

Identifier: 19.2.5.1.2.3
Parent bin: Protein homeostasis > ubiquitin-proteasome system > 26S proteasome > 20S core particle > beta-type components
